Traes_1AL_6B108514B targets (part 14 of 16)
Triticum aestivum, PlantRegMap

Genes with the motif in their promoter, continued:
Traes_6BS_9B5E0D636, Traes_5DL_6841A51D8, Traes_6AS_E60079B52, TRAES3BF064700110CFD_g, Traes_7DS_57DC66D55, Traes_7AS_C960D6E11, Traes_3DL_A8CB5C4A9, EPlTAEG00000006116, Traes_5BL_5343EFE77, Traes_2BL_5DB1137E1, Traes_6AS_CA94C8157, Traes_4DS_25B60FDAA, Traes_4AL_ECE6F050F, Traes_2AL_5AE45E58E, Traes_2BS_9E40381DC, EPlTAEG00000005866, Traes_3DL_FBDAB64AA, Traes_7AL_C8ED864EB, Traes_5AL_77F217F4D, Traes_2BL_00211A25E, Traes_2BL_E743F384D, Traes_2DL_247929D3E, Traes_5DL_1CD1BF5D7, Traes_2BS_BD937497C, EPlTAEG00000002078,
Traes_2AL_09A85C194, Traes_6AS_7252E5696, Traes_7AS_98751AC12, Traes_6AS_5A2E36D79, Traes_5DL_F63E3A4BE, Traes_2AS_DEC213280, Traes_5AL_93D0FAB26, Traes_1AL_8302FC776, Traes_5BL_F6F70B864, Traes_2AL_4A4D5A471, Traes_1DS_3B2AB379A, Traes_3AL_979EB97DD, Traes_6DL_F65A319B4, Traes_7AL_A9F7F3170, Traes_7AS_7C6D1C2D3, Traes_3AL_0A7CF05D0, Traes_5BS_DCBFBFD16, Traes_6AL_47F6C4665, Traes_4AL_B33356E05, Traes_4DL_529524815, Traes_6AS_74BFE0D2D, Traes_7DL_26EE57C26, TRAES3BF078800050CFD_g, Traes_1DS_229E4DD1C, Traes_5BL_3708D914A,
TRAES3BF011200010CFD_g, TRAES3BF034800020CFD_g, Traes_3AS_3F910650D, Traes_2AL_37CC80915, Traes_1AS_D0075B3DA, Traes_2AS_D5CD0FD7B, Traes_7AL_FFD2F60A3, Traes_1DL_9DC127B0C, Traes_1AS_D138F5974, Traes_4DS_1A38106552, Traes_2BS_F41EA1AD5, Traes_1BL_35C0B2A74, EPlTAEG00000000492, Traes_3AS_F23FF3FFA, Traes_4AL_830C5DA64, TRAES3BF016700110CFD_g, Traes_7DL_1AD9A3E8D, EPlTAEG00000006967, Traes_5BL_3A3DF02CF, Traes_7AL_48612DFF5, Traes_1DL_ED12CD72E, Traes_2AL_8BA680798, Traes_6DL_F96912A2F, EPlTAEG00000007690, Traes_4DL_EDBA5F883,
Traes_7AL_7E5D9DD30, Traes_2AL_FC430419A, Traes_2AS_5EBF8EF1E, Traes_3AL_DABE7199F, TRAES3BF016700100CFD_g, Traes_5BS_7BDE28375, Traes_2BS_9438EEBFC, Traes_2AL_98259C56F, Traes_3DL_44B8C6002, Traes_4BS_FF50CDF64, TRAES3BF035500010CFD_g, EPlTAEG00000001585, Traes_4DS_0CBD98A32, Traes_6DL_122F98776, Traes_7BL_E0DACEF5E, Traes_1BL_5D8C6B63D, Traes_2AS_DAFCDD695, Traes_6BS_4D03398A8, Traes_2BL_666C4AF9E, TRAES3BF007300390CFD_g, Traes_3AL_120272E73, Traes_4AL_8DB7678BC, TRAES3BF175400040CFD_g, Traes_7AL_5BBAC2C7D, Traes_4DL_A7C20D418,
Traes_6BS_712D07EA7, Traes_1AS_C4818DF99, Traes_5DS_FDB66F0EF, Traes_7DS_F4B5E0F51, Traes_4BS_A53F8B91F, Traes_2AS_8E6DDBBA4, Traes_1AS_43907074D, Traes_1AS_C10C60219, Traes_1BS_4D6268496, Traes_6DS_5F85B417A, Traes_3DL_345C2A3A8, Traes_5DS_011851EE7, Traes_6BS_53CFD309C, Traes_7DL_C343BA649, TRAES3BF035700050CFD_g, Traes_4BL_7F70E06E1, Traes_6AS_42718E291, Traes_2DS_97BCF06A7, EPlTAEG00000007099, EPlTAEG00000001430, Traes_7DL_9D42A911E, Traes_1DS_11A47FC4A, Traes_7BL_2207A7AE8, Traes_2AS_754389008, Traes_5DL_13706ACAF,
Traes_7BL_8CEC8F99B, EPlTAEG00000010113, Traes_2AL_3E1961FE8, Traes_4BS_FE46A63A7, Traes_7AL_085BDBA1B, Traes_7AL_469B2EE88, Traes_5BL_1BB35DC30, Traes_6DS_573CAD5E0, Traes_4AL_ACCBFABDC, Traes_2BL_3F498BBF2, Traes_4BS_23E4739D7, Traes_6BL_4F5673AD8, Traes_4BS_5F9A1C103, Traes_7DS_7B18D90B9, Traes_5BL_B3E9CF9DC, Traes_6AL_D1DF94066, Traes_7AL_AEE90814C, Traes_7BS_3EAB59782, Traes_2AL_1E57D2592, Traes_5BL_1D5084FF8, Traes_1AL_48C69CB05, Traes_1BS_0067D0120, Traes_5AL_B74B6D583, Traes_7DL_770204D7B, TRAES3BF046400020CFD_g,
Traes_5DS_723725982, Traes_6DS_5D831C817, TRAES3BF036800140CFD_g, EPlTAEG00000005771, Traes_5BL_A416D5654, Traes_5DS_F020FB507, Traes_6DL_D1E47CFDC, Traes_7BL_15B645FA9, Traes_2DS_05F454C37, Traes_1DL_587E6E107, Traes_1AS_D6F9EB924, Traes_6AS_51A5D4474, Traes_4DL_895769F62, Traes_4AS_424A4DD16, Traes_1AS_ABA784C7C, Traes_7DL_6F2C44877, Traes_5DS_3E08041DC, Traes_7AS_CBF8907D5, Traes_5DS_B58E43114, TRAES3BF083000090CFD_g, TRAES3BF094200060CFD_g, EPlTAEG00000002202, Traes_5DL_F1679611A, Traes_4AL_64E8AC6A1, Traes_5DL_9FDCF5E9C,
Traes_4BS_76F773B8A, EPlTAEG00000003363, Traes_5BL_B72FB70EA, Traes_6AL_763EE2AED, EPlTAEG00000010056, Traes_4DL_52B296C3B, Traes_1AS_02DF6F3EB, Traes_5DL_B6471A16A, Traes_7BL_FF38849A6, TRAES3BF050900030CFD_g, Traes_7DL_625B18CD9, Traes_3AL_60B2CFF36, Traes_2AS_6EAA248EE, Traes_2BL_416111F9B, TRAES3BF039300040CFD_NCG, Traes_6DS_0A1181845, EPlTAEG00000008298, Traes_1BL_262B745D1, TRAES3BF028900010CFD_g, Traes_7DL_3156A72A7, Traes_6AS_2DE08CA85, Traes_7AL_47204607A, Traes_1BL_CCBEF6A5D, Traes_5BS_A7E362331, Traes_4BS_E345376981,
Traes_7BL_FC1ECF714, Traes_2BL_23C3B6BB7, Traes_6DL_2C6C1C323, Traes_6AL_E36FCEF64, TRAES3BF025800030CFD_g, Traes_2AL_05ADB552E, Traes_6BS_245EB8038, EPlTAEG00000007510, TRAES3BF012400010CFD_TG, EPlTAEG00000001330, TRAES3BF061500090CFD_g, Traes_2BL_4CF076AAB, EPlTAEG00000007404, Traes_5DL_25FA5CCA4, TRAES3BF074700050CFD_g, Traes_5DL_4A559738A, Traes_2BS_CADB1C601, Traes_2DL_972343835, Traes_3DS_BE34262CD, Traes_5BL_81A75A326, Traes_6DS_631530355, Traes_4AS_96F05E5DA, Traes_2DS_56E6F7ABF, Traes_5BL_34C3CA9FA, Traes_3AS_6D7A4CE6C,
EPlTAEG00000004825, Traes_2DL_A55995202, EPlTAEG00000000677, Traes_3AL_9C1D366B8, Traes_4BL_413C72B37, Traes_4BL_63A51AC26, Traes_5DS_644B8CDD5, TRAES3BF078000040CFD_g, EPlTAEG00000008677, Traes_2DL_02A40DAE4, Traes_5AS_561DD991A, Traes_4BL_7A4EF2ADE, Traes_3DS_C979A78D1, Traes_6DS_D0075B3DA, Traes_3AL_4ACBEDEF9, Traes_5BL_617E63A47, Traes_1BS_8FCDA2C41, Traes_5BL_581AE1B59, Traes_7AL_13587A663, Traes_4DL_2A7895E16, Traes_2AS_A087099AF, Traes_5DS_DF4C76175, Traes_5DS_EF247BD30, TRAES3BF093000030CFD_g, Traes_5AS_C2329FC49,
Traes_5AL_44F47A620, Traes_1DS_26F1546F6, EPlTAEG00000002732, Traes_3AL_3F63D835B, Traes_2BL_3A05F071C, Traes_7BS_7FA361616, Traes_6DS_E897797AF, Traes_1BL_82C642BA0, Traes_6DL_C1C8B54BF, Traes_4DL_447CDBB85, Traes_1BL_25DD5A44D, Traes_2AL_311B57CA4, Traes_1DS_9DD791745, Traes_4DS_0856C9F23, Traes_5DS_D8B7D2198, Traes_3DS_F5D23D253, Traes_2AL_411B944D6, Traes_5DS_502FB4BFA, Traes_4BL_3E570DCE7, TRAES3BF059200050CFD_g, Traes_5BL_314DB6C5F, Traes_7DL_22C398742, EPlTAEG00000001485, Traes_7BS_361CD28ED, TRAES3BF026400020CFD_g,
Traes_1DL_F9C63990D, Traes_6DS_9A50A63A9, Traes_4DL_2A42563C2, Traes_4AS_BD60678B0, EPlTAEG00000001429, EPlTAEG00000008138, Traes_4BL_1952CE73C, Traes_5BS_65075BADD, Traes_5DL_DF52B7CB3, Traes_7DS_53B36A2FA, Traes_6AL_55EAD553E, Traes_1BS_16602BCEC, Traes_3DL_202778939, Traes_2AL_B922855B4, Traes_4AL_36D63D2CA, EPlTAEG00000001323, Traes_4DL_3BEA40EE1, Traes_7DS_A558794EC, Traes_2DL_355E90C65, Traes_6DL_17FB6CE15, Traes_1BL_12E37FACA, Traes_4BL_DA7D30615, Traes_5AL_8282D7D5A, Traes_2DS_F1014B0AA, Traes_4BL_7978912CA,
Traes_1DL_4FA28BEA9, Traes_5AL_B6C15EEB1, EPlTAEG00000009548, Traes_6AL_59DB0218A, Traes_3AL_EC4C2C4251, Traes_7AL_82A50BB4C, EPlTAEG00000008118, Traes_2DS_142406C48, Traes_6AL_DE25A175F, TRAES3BF060500370CFD_g, Traes_5DL_ECC866A4B, Traes_2BL_93538702B, Traes_2BL_31852E3D7, Traes_2DL_8272254E5, Traes_4BL_7D3923BC1, Traes_3B_31F27F541, Traes_2BS_F47964983, TRAES3BF102700080CFD_g, EPlTAEG00000008206, Traes_5AL_8C9F037D8, Traes_3DL_1AECDB6ED, Traes_7DL_9EAAF42DC, Traes_2AS_ACA0C6527, Traes_4AS_02D5EDA76, Traes_7AL_076CFDA60,
Traes_4AS_7D3EEB3A7, Traes_3DS_3E62674F9, Traes_4DL_0A4481BE1, Traes_2BS_36C1C73A6, Traes_2DS_7976670BE, Traes_4DS_5AA74BA06, Traes_5DS_29E67A946, Traes_5DL_EE440057B, Traes_1DL_66FDD8BE6, Traes_3DS_04559BAAD, Traes_1DL_D76EB8F27, Traes_4BL_A865B4580, Traes_2AL_C4142BEE1, Traes_6BS_A462CA491, EPlTAEG00000004674, Traes_1BL_24BDBD938, Traes_6DS_60577DBAE, Traes_4AS_051F2D921, Traes_5AL_1DB1259A9, EPlTAEG00000002677, Traes_4BL_20CAC7ED7, Traes_4AL_B17E37C59, Traes_5DL_184735C63, Traes_3DS_E515EAEA4, Traes_7BL_F5F8999DD,
Traes_4DL_826C61525, Traes_6AS_EE440057B, Traes_7DL_F758627D6, Traes_4AL_1CD626203, Traes_4DL_C7829CDDA, Traes_5DL_6584EB732, EPlTAEG00000008552, EPlTAEG00000005884, Traes_3AL_97EF38706, Traes_5DS_D0B07B188, Traes_7BS_BBFD44080, Traes_4AL_0ECB4D7B1, Traes_1AS_BA6D9F02B, Traes_6DS_EC682031E, Traes_3B_4C84A5D5C, Traes_1AL_F4FE96E3B, TRAES3BF045600050CFD_g, Traes_2BL_A73892D5E, Traes_2AL_6C9F7929D, Traes_4BL_C5C94B24F, Traes_4DS_B64CF5468, Traes_1AL_53F3380AF, Traes_7AL_96766587F, Traes_4DL_878B83517, TRAES3BF008800170CFD_g,
Traes_5DL_E0852E7B5, Traes_7AL_7C99238B0, Traes_7DL_D2014BC3D, TRAES3BF021600220CFD_g, TRAES3BF051200100CFD_g, Traes_6DL_31D678054, TRAES3BF017100080CFD_g, Traes_5AS_02638FEDE, Traes_7DL_F6D7207A9, TRAES3BF089000180CFD_g, Traes_2AS_5C7B75BC5, EPlTAEG00000006634, Traes_4DS_EB49C5DB1, Traes_1DS_A20A4E400, Traes_4AS_D7A91416B, Traes_2AL_BC55C480B, EPlTAEG00000004476, Traes_5BL_DE3C41FD5, Traes_5DL_6B684FC0B, Traes_4AS_B95A1C3A1, Traes_4AL_9026A429E, EPlTAEG00000000125, EPlTAEG00000006173, Traes_4AL_EE8BC5420, Traes_3AL_01A38F2DA,
Traes_5BL_151997828, Traes_5AL_03B1198FE, Traes_4DL_C868332AD, Traes_2AL_0BC6282F6, EPlTAEG00000007250, TRAES3BF026200180CFD_g, Traes_3DL_3B1612F72, Traes_4BS_AD7762B39, Traes_2AL_D00BA883E, Traes_4BS_D989297BB, Traes_4DL_0A6DA8929, Traes_7BL_8C676FB75, Traes_6AL_2748BFAF6, Traes_4BL_9810197AC, Traes_1BL_D17D2642E1, Traes_5DL_D1DBFD553, EPlTAEG00000008489, Traes_4DL_AF1FE2E15, Traes_4DS_97AAB43271, Traes_5BL_2A5FEB59F1, Traes_1BS_932D73E93, Traes_6AS_3F0B62BD2, EPlTAEG00000010002, EPlTAEG00000002528, Traes_2AL_590A9CD7A,
Traes_1BL_A33363CE9, Traes_2BS_8E58AB42A, Traes_7BS_6536E87CB, EPlTAEG00000009368, Traes_4AL_43C7643F7, Traes_4DL_A54C80661, Traes_6DL_B2B9FE28C2, Traes_6AS_A370BFAC0, Traes_7AL_0CA63EFC2, Traes_5BL_BA20DE6DD, Traes_5DL_B97546DA11, Traes_5AL_6051BAA93, Traes_6DL_BAD5B9DD2, Traes_3AL_A4BFD31BA, EPlTAEG00000003525, Traes_5BL_049CEBA72, Traes_4AS_04E4A0063, Traes_6AL_751C1A39D, Traes_7DL_AB95C8ABA, TRAES3BF030100050CFD_g, EPlTAEG00000006571, TRAES3BF033900040CFD_g, Traes_6AL_3EE9C21D1, Traes_3DL_2337AC76F, Traes_4DL_1BF075711,
Traes_3DL_ACB02DAE4, Traes_5BL_DD85571B0, Traes_2AS_7B226C0D4, Traes_1AS_ECE644985, Traes_2BL_7D134CBC1, Traes_3AL_5D183E207, Traes_4AS_7DFD53EC8, Traes_2AL_E25E6DC7F1, Traes_4BL_121EFC9C6, Traes_1DL_CAE79B246, Traes_3DL_D98A1BBBC, Traes_2BS_0305B4BAF, Traes_5BS_7DDBE5B89, Traes_2AL_5ACD4B2ED, Traes_4BL_335FA152B, Traes_5BL_E7F873E45, Traes_2AL_D09788C02, Traes_6AS_F7B50CFC6, Traes_1DL_42EB3C35E, Traes_1BL_A2EB47A26, Traes_2DS_0348FF401, Traes_1DL_EFD05110D, Traes_5BL_10122018D, Traes_2BS_51C9391F9, Traes_4DL_FB86211A2,
Traes_5DS_1343D5F09, Traes_1BL_3701BC0C0, Traes_3AS_0BD59AEAC, Traes_2DL_DA1A74C0D, Traes_2BL_B8DF5016B, TRAES3BF273400010CFD_g, Traes_6DL_8B633781A, Traes_2AS_567D55FC11, Traes_7BL_AF53DB60C, Traes_1AL_4EA807C60, Traes_2AL_112A9C91A, Traes_6BL_6CAB7B641, Traes_5AL_40E852E9E, Traes_2BS_1691D3219, Traes_3AL_F21CA90C2, EPlTAEG00000010075, Traes_2DL_651A6EFC9, Traes_7DS_A277A6C8F, Traes_5AL_A33ADC5F3, Traes_6DS_90A627C3F, EPlTAEG00000000442, Traes_4AS_E20BDE652, Traes_6AS_901774D0F, Traes_2DS_708D33A0C, Traes_5BL_379EBA2C1,
TRAES3BF275000010CFD_g, Traes_1AL_90D726EED, Traes_5BL_9610E4F60, EPlTAEG00000009058, Traes_2AL_D6412AD5B, TRAES3BF116200080CFD_g, EPlTAEG00000000501, Traes_7DL_7ABC73DEF, Traes_5DL_41FA2B379, Traes_5AL_63E6E6F83, Traes_4AL_91A056793, Traes_2DS_68322846A, Traes_6AL_3EF3A4900, Traes_5BS_8A188BC5A, Traes_4DL_4B3B4FE8F, Traes_7DL_4DAF6ADBB, TRAES3BF073700090CFD_g, Traes_2DS_02F9CE709, Traes_5AL_FAF49FE8C, Traes_4DS_8A0EF8E54, TRAES3BF071400010CFD_g, Traes_4DS_4C1265002, Traes_2AL_4572BEF15, EPlTAEG00000009617, Traes_3DS_1B64765AD,
Traes_4DS_A70FEBAEE, Traes_1AS_58EFB811B, Traes_1AS_C2517ED5B, Traes_4DS_4545B3EA8, EPlTAEG00000003495, Traes_2DL_DFBF605BC, Traes_1BL_730B77AAC, Traes_1AL_A382ADCCC, Traes_4AL_A011ED918, TRAES3BF101100090CFD_g, Traes_1BL_9611CF539, TRAES3BF136800010CFD_g, Traes_5BL_5EB1D5813, Traes_6DL_B3FFF94B1, Traes_1BL_B44C0D37C, TRAES3BF044100040CFD_TG, Traes_5DS_CC88A09DA, Traes_5BS_FD73B7A4F, Traes_2DS_9AE6632C2, Traes_6DL_D64EBC752, TRAES3BF022400060CFD_g, EPlTAEG00000006585, Traes_2DL_4CFD341D6, Traes_4AS_5AA9E57F1, Traes_5DL_0560DCDC0,
Traes_6AS_738B1448E, TRAES3BF075000030CFD_g, Traes_2BS_1B3E61DE0, Traes_1BS_CE840DC06, Traes_6DL_DF3D82D2B, Traes_4AL_77FE2C052, Traes_5AL_7BBF9A84C, Traes_5DS_503F10289, TRAES3BF002300060CFD_g, Traes_5BL_0C6735099, EPlTAEG00000007337, TRAES3BF032800030CFD_g, Traes_6DL_82B22A082, Traes_7BL_1DD9E9A8E, Traes_3AL_84A266B0D, Traes_5AL_98521B264, TRAES3BF032200080CFD_g, Traes_6AS_4A7414EA9, Traes_5DL_7B261BB16, Traes_5DL_86EFE90DB, Traes_3DL_60577DBAE, Traes_4DL_2E9CE89D9, TRAES3BF113100040CFD_g, Traes_4BS_83BDFC91D, EPlTAEG00000002958,
Traes_6DS_10AF3149F, Traes_2BL_BA8D8EE4A, Traes_4AL_7B8E7660A, Traes_5AS_0F81F70D6, EPlTAEG00000009474, Traes_2BL_182A8D17E, Traes_3AL_FC5D07ABB, Traes_6DL_0472B37E4, TRAES3BF011400010CFD_g, Traes_7DS_4484E55B6, Traes_2AL_E62AECF7D, Traes_4BS_AF1D10B40, Traes_4AL_DF6BEB17A, Traes_5DL_4737A907E, Traes_4AL_36FAF99DE1, Traes_1BS_90E551722, Traes_4DL_1F5C216D7, TRAES3BF074200050CFD_g, Traes_2BS_862849DFB, Traes_4DL_89E6C5572, TRAES3BF154700140CFD_g, Traes_2DS_E048D56BB, EPlTAEG00000005162, Traes_7AS_778F86CFE, Traes_7AS_376CD50EA,
Traes_1AL_60E2BFEA71, Traes_7DS_B287BBBD9, EPlTAEG00000001381, Traes_5DS_3426B36CD, Traes_4AL_5B60F792D, Traes_7BS_1CBF2C876, Traes_4AL_51CDEE3D5, Traes_1DS_427E0E3C7, Traes_2AL_70F99D1C6, Traes_1AL_67047CC5B, Traes_2AL_2FE59A2DC, Traes_6BL_51BAD544B, TRAES3BF105300010CFD_g, Traes_1AL_BD44FF6CC, Traes_2DL_6C4DE0174, Traes_3DS_BDD807EA3, Traes_1BL_6357FA4B9, Traes_7DL_66682FE93, TRAES3BF047300050CFD_g, Traes_7DL_791AA4E04, Traes_2AL_57DBE964F, Traes_1AS_5CFE36C1B, TRAES3BF100600060CFD_g, Traes_1DL_86856070A, Traes_7BS_820E05B46,
Traes_7BS_D48ECD082, TRAES3BF029700050CFD_g, TRAES3BF279000100CFD_g, Traes_1AL_E1701918C, Traes_3DL_428FF4DC1, Traes_5AL_E146DDEBF, TRAES3BF099900120CFD_g, Traes_2BL_367A678DF, Traes_5BL_95738546D, Traes_2BL_31C4F0260, Traes_2BL_6FB991299, Traes_3AL_9323E9786, Traes_4DS_5AAF38D73, Traes_2DL_754522F73, Traes_2BS_5ED43526C, Traes_7AL_F67D8339A, Traes_5BS_017F8702A, Traes_6BS_FADEC34A0, Traes_2AS_00A7059E4, EPlTAEG00000005801, Traes_2AS_DF44499A6, Traes_6DL_8E875620A, EPlTAEG00000007309, Traes_4BS_26DE06685, Traes_1AL_5E8074568,
Traes_7DL_CE35802A0, Traes_4BS_0E164F5D8, EPlTAEG00000002183, EPlTAEG00000003138, Traes_4AS_2718699A7, Traes_4DS_A88AE66A2, Traes_2AL_F5D77DFC3, Traes_2AL_27D811D421, TRAES3BF035200010CFD_RG, Traes_6DL_491D1C303, EPlTAEG00000003253, EPlTAEG00000006775, Traes_7DL_6616B4BA3, TRAES3BF278100130CFD_g, Traes_4AL_ADAC6337F, EPlTAEG00000006177, Traes_2BS_2C79AE2DE, Traes_3AS_94E185821, Traes_4BL_52F044A40, EPlTAEG00000008127, Traes_5BS_5E1A81C3F, Traes_2BS_9E68F9B14, Traes_6AL_ECCD33756, Traes_4BL_2D489C711, Traes_6AS_5F0664057,
Traes_5DL_1898E18AF, Traes_5DL_AB989ABB3, TRAES3BF117100130CFD_g, Traes_1AS_55FCEF739, Traes_3AL_F313AABA6, Traes_3AS_DF4C76175, Traes_1DL_014608D0E, Traes_6AS_2F1802D68, EPlTAEG00000003883, Traes_7AS_BE3419D5C, Traes_4DL_08575C185, Traes_4BS_0E2CEEF03, Traes_2DL_D2D68FAFC, Traes_5DS_9FCA7C612, Traes_4AL_BC3EC33D9, Traes_2AL_DD1DA8BD1, Traes_6AS_1CD3F556C, Traes_5BL_C9FD62D61, Traes_6AL_CFE60316E, Traes_5AL_59A8F0CBD, Traes_1DS_8445E6CD6, Traes_1DS_FE10585EC, EPlTAEG00000000391, EPlTAEG00000008426, Traes_5BL_D22690682,
Traes_3AS_FF3A7F279, Traes_1DL_23506ECCE, Traes_1AL_AC276011F, Traes_3DL_687C0C84A, Traes_7DL_CA10CAC0C, Traes_7DS_3781B5210, TRAES3BF042100060CFD_g, Traes_6BL_E1FB99DBD, TRAES3BF173100060CFD_NCG, Traes_7DL_2FF9DD632, Traes_5BL_9E42C04E0, EPlTAEG00000007790, EPlTAEG00000009477, Traes_2DL_D030EBC4F, Traes_1DS_7D751BA29, Traes_5BL_7FCBE0786, Traes_2BL_7194A68D3, Traes_6DS_CBB6D49F6, TRAES3BF026100060CFD_g, Traes_7BS_37AA60A70, Traes_4DL_4A295793A, TRAES3BF032400020CFD_g, Traes_2BS_886B93A5C, Traes_7AS_40217426D, Traes_1BL_5D81EF93A,
Traes_7DL_F27BBA722, TRAES3BF136700010CFD_g, Traes_4AL_B3963A0E7, Traes_1AL_D9035D5E0, EPlTAEG00000003802, Traes_5DL_F927CA557, Traes_1AL_790B6206A, Traes_2BL_1E7B7A8CA, Traes_5DL_3ECDA56661, Traes_4BS_86B854BD3, Traes_4AL_B1D00563C1, Traes_2DS_D0075B3DA, Traes_5BL_BF6BA47D7, EPlTAEG00000004954, Traes_4AL_1159F9192, Traes_7AS_F2141DA9B, Traes_6DL_9CC066885, Traes_1BL_1DB79A424, Traes_7AS_8123257BA, Traes_3DL_3B77E4922, TRAES3BF007100020CFD_g, Traes_4AL_B68B1EDE7, Traes_6BS_ABCBC4BF5, Traes_1DS_BB6D580AC, Traes_1BL_A1D05D964,
EPlTAEG00000003847, Traes_1BS_8182F75AD, Traes_1BL_59C7168B0, Traes_2AS_972F2CECA, EPlTAEG00000001114, Traes_5DL_5D6AE05C1, Traes_5DS_CB04CF707, Traes_4BS_45ADDA86C, Traes_3B_8CDB4C6EC, EPlTAEG00000007071, EPlTAEG00000002781, Traes_1DS_62B0EC35F, Traes_5BL_94C5B581B, Traes_2BS_9DCC9CC7A, Traes_7AL_AEBB933C5, Traes_1BL_F7B084A51, Traes_6AS_F47C7B79C, EPlTAEG00000007924, Traes_5DS_F5B6E5434, Traes_4AL_EFF299FCF, Traes_6BL_0C6FBF587, Traes_3AL_DABB2BA2D, Traes_7BS_710049DFE, TRAES3BF134700010CFD_g, Traes_5BL_B58B3CA87,
Traes_5BL_3C1A12A25, Traes_4AL_3C52413EA, Traes_4DL_C1E2F5364, Traes_5DL_1BD0985E6, Traes_5AS_6F6C88D76, Traes_2BL_AD6541C1C1, Traes_5BS_DFCC9863A, Traes_2BS_019FCAD9B, Traes_6AL_FC4D5F8FF, Traes_2BL_F9E12C3E4, TRAES3BF059400010CFD_g, Traes_7DL_C05B16C45, Traes_1BL_94497FD5D, Traes_5BS_B95A8ECC9, Traes_1AS_7CB2CE2FF, Traes_2AL_D0BB91B80, Traes_5AL_51E31BF07, Traes_5BL_0A245D856, Traes_3AL_DE3E266B7, Traes_7DL_37DF5AB16, Traes_6AL_AD42E43FB, Traes_4DL_34BA85860, Traes_6DL_DF4C76175, TRAES3BF060400060CFD_g, Traes_4AS_9421592BC,
Traes_5DL_876F0FCBE, Traes_5BL_9301BD154, Traes_6DS_9BBDCC9F7, Traes_4BL_3D73765CE, Traes_1AS_A886B2334, Traes_4AL_60DF5384D, Traes_3AS_26C0BDFE4, Traes_1DS_AF1D10B40, Traes_1BS_48138E80F1, EPlTAEG00000006738, Traes_2BL_1B308B364, Traes_4BL_ECD20BE67, Traes_6DS_8436285E5, Traes_5DL_5DA6E1A09, Traes_6DL_26DDCA106, Traes_2AS_DB343687E, EPlTAEG00000005610, Traes_2DL_B29FAED37, Traes_4BS_BD4C6AC28, Traes_3AL_7F9A9BF41, Traes_1AS_C7A8188D1, Traes_7DS_469ED3135, Traes_1AL_B23CA03E6, Traes_5BL_347F79226, Traes_5BL_85CC880D8,
TRAES3BF154700130CFD_g, Traes_5DS_F9C6618A5, Traes_5DL_51681402F, Traes_4AS_EC1C28BCA, Traes_2BL_31D9B7363, EPlTAEG00000004224, Traes_4AL_5D8DBD235, TRAES3BF057900160CFD_g, Traes_6AS_5CF7CCD9E, Traes_2BS_0EFFAAE28, Traes_1DL_3B8C6ACF1, Traes_2AL_20C2D79E1, Traes_7DS_BF90D232B, Traes_7BL_AC42B629B, TRAES3BF064700050CFD_g, TRAES3BF050900050CFD_g, Traes_2AS_A392958FC, Traes_4BL_760B2B3C8, Traes_5BL_657FF8465, Traes_1AL_CDCC94D25, Traes_5DL_8604EE0E3, EPlTAEG00000001511, Traes_1DL_92E34C9BF, Traes_6AL_E219EECF9, Traes_2DS_36F3DFA59,
TRAES3BF089500020CFD_g, Traes_2BL_5BBCBA531, Traes_1BS_25DF6A270, Traes_2AS_33A368576, Traes_1DL_3A908B188, Traes_2BL_7416019A4, Traes_6AS_A6FA5B5E5, Traes_4DS_F05A05733, Traes_1DS_91D9863D0, Traes_5DS_775F770D9, Traes_1BL_9A091BB39, Traes_4AL_0CCA685F3, Traes_3B_74E6AA180, Traes_3DL_EEDF7A283, EPlTAEG00000010086, Traes_1BS_D4341A976, Traes_3DL_802129ED0, TRAES3BF030100020CFD_g, Traes_2AL_2D31C0347, Traes_5AL_D46B0E9E6, Traes_7DL_FA5960D35, Traes_2BL_07A9BD160, EPlTAEG00000004675, Traes_1BS_B9EE3E150, Traes_4AL_BA23E98CB,
Traes_5BS_B4E639702, Traes_5AL_5FDA82EA5, EPlTAEG00000006814, Traes_4DS_48742B11D, EPlTAEG00000002918, Traes_7AL_DD8BF58F7, Traes_6BL_CB82A5A65, Traes_6BL_970CF1093, Traes_2AS_9247E658D, Traes_2AL_E3324646D, Traes_7AS_DF3D82D2B, Traes_2AS_838F9275B, Traes_4DL_031E4150C, TRAES3BF036800050CFD_g, Traes_3DS_FAF274955, TRAES3BF011700090CFD_g, Traes_1BL_301F6C93C, Traes_4AS_003038E6A, EPlTAEG00000004901, Traes_4BL_F79F81A2F, EPlTAEG00000001996, Traes_7AL_C43151DC4, EPlTAEG00000006480, Traes_5DS_94EE92679, Traes_7BS_4D6B6C6EB,
Traes_2DL_BBD8D554D, Traes_6BS_FC2CB372F, EPlTAEG00000006133, Traes_7AL_DE19C3E97, Traes_6DS_3629F9CE0, Traes_2BL_7118CC456, Traes_3AL_078057859, Traes_2AS_3D64FF9BB, Traes_4DL_37DE836EE, Traes_4DS_B1A4FC5AD, TRAES3BF091400330CFD_g, Traes_7DS_BB194CFA0, Traes_6BL_BFE6BE562, Traes_5DL_0D4DF859F, TRAES3BF135600030CFD_g, Traes_1DS_ED545DB2E, Traes_4BL_E9B610B59, TRAES3BF099900080CFD_g, Traes_2AL_3571FB514, Traes_4BL_DF7743A23, Traes_2AS_35AEC0101, Traes_4AL_1BFBF9BAB, Traes_1BL_EED96196B, EPlTAEG00000002407, TRAES3BF035700060CFD_g,
Traes_5AL_E3F2E3C4C, Traes_1BL_2348A2BED, Traes_7AS_8D34699D7, Traes_3DS_E8BFC7F7D, Traes_7AS_9EA45F1851, Traes_2DS_00B47A948, TRAES3BF090900050CFD_g, Traes_3AL_47B0BB794, Traes_2BL_595AE83E0, Traes_7AL_A9FD754D6, EPlTAEG00000007722, Traes_5BL_5B8542167, Traes_4AS_683E7BCE1, Traes_1AL_051FE2815, Traes_6AL_584A2B1AE, Traes_7DL_4DA979E87, Traes_7AS_5788D3477, Traes_6BL_5614B8A85, Traes_4DL_65A89094D, Traes_5AL_263A7209C, Traes_6BL_539CC251D, Traes_5BL_7F84602F3, Traes_2DS_9B301D4F8, Traes_2DS_82A20BC4A, Traes_7AS_8F857B63B,
Traes_4AS_291714B9C, Traes_6BL_301505440, Traes_6AL_01FB8865C, Traes_7AL_0969B1A46, Traes_7BS_039B2672C, Traes_4AL_F26BE3ED7, Traes_3DL_49C5CCEE8, Traes_5BL_281A4A114, Traes_1DL_B503A6C26, Traes_3AL_5C7C6E38D, Traes_2DS_63EA9335A, Traes_7DL_5D9E515FF, Traes_6AL_1F126AC78, Traes_5BS_940DB64ED, EPlTAEG00000007022, EPlTAEG00000004744, Traes_1BL_C955569B8, Traes_6DL_901793D6D, Traes_3B_FACAC1A32, EPlTAEG00000001303, Traes_6BS_EE440057B, Traes_2BS_B58B50321, Traes_2BL_BF58D5373, Traes_2AS_7FC5C7383, Traes_1AS_6052071D9,
Traes_2BL_2D84A3940, Traes_1BS_0B4FD41AC, Traes_3DL_29DD6E0F6, Traes_3DL_FA61B3F94, TRAES3BF026500070CFD_g, EPlTAEG00000007106, Traes_3AL_819AE2405, Traes_7DS_FE8BC1125, Traes_7AS_760C1C5BA, Traes_4DS_04753421E, Traes_6DS_2AA316581, TRAES3BF031100020CFD_g, EPlTAEG00000005215, Traes_6BL_8AD551316, Traes_7AS_310351041, Traes_6BL_22DCB4C2A, Traes_4BL_C125B70CA, Traes_1DL_7938A3E52, Traes_6DS_2BAD7A60A, Traes_2BL_FC99E6504, Traes_2DL_F780C9B4F, EPlTAEG00000004333, Traes_4BL_8F74B076C, Traes_4BL_9E890B7B3, Traes_2AS_6EF40D97B,
Traes_5DL_DD542B202, Traes_2AS_DDDAF2E70, Traes_7DL_FDD56DA11, Traes_3DS_E6342BFB0, Traes_5DS_3C586D4D6, TRAES3BF090100100CFD_g, Traes_2AS_3284AE6D6, Traes_1DS_7915A546F, Traes_1BS_4E621A250, EPlTAEG00000001731, Traes_3DS_7CB75345F, Traes_3AS_3FD5C992D, Traes_6DL_EBDB16530, Traes_2BL_A94143EB81, Traes_5BL_FCB1625F3, Traes_7DL_294A7E1DB, EPlTAEG00000006460, TRAES3BF059100010CFD_g, Traes_5DL_C746E1CEC, Traes_4BL_B024907E7, Traes_6BS_871D301F8, EPlTAEG00000001250, Traes_1DS_FEC6816EE, Traes_5BL_2D53A6625, Traes_2DL_96CDCFCC2,
Traes_7DS_E464DD380, Traes_2AL_5320E59A6, Traes_5BL_C9CA8633D, Traes_4BS_467F3D8E0, Traes_4DL_BBA5E7BFC, Traes_6DL_462902BC5, Traes_5BL_6E109E397, Traes_3B_95066D28B, Traes_4AS_0FF98225C, Traes_5BL_8A21BCC69, Traes_5BL_E2B828DE8, TRAES3BF155700030CFD_g, Traes_6AL_38D62DA4B, Traes_2BS_829607ADE, Traes_1AL_5E2C30B46, Traes_2DL_450D5241D, Traes_5BL_ADFF0B1D0, Traes_7DS_EF953E374, EPlTAEG00000006224, Traes_1AS_E5BE5123B, Traes_6BS_182C64087, Traes_4BL_EA4B13E3E, Traes_4DL_D3BD8A6BC, Traes_1DS_EE440057B, Traes_7AS_5D70E133C,
Traes_5AL_E4EFEF2BD, Traes_2AL_D7375FD3B1, Traes_4AL_568959636, Traes_4BS_193C5F22C, EPlTAEG00000009529, Traes_6DL_557D70172, Traes_6DL_B81617673, TRAES3BF060500410CFD_g, Traes_4AL_4D0EE1369, EPlTAEG00000007009, Traes_6AS_A42E71A00, Traes_5DS_4EDBC13BB, Traes_1AL_43D709979, Traes_5BL_953ACFA71, Traes_3DL_012D2A704, Traes_5DS_8AC1A8858, Traes_1DS_26F22A8B1, Traes_7DS_6A9DE4CB5, Traes_4AL_F26BE3ED71, Traes_6DL_6254D3D64, Traes_2AS_FC4D5F8FF, EPlTAEG00000006827, TRAES3BF093900020CFD_g, Traes_4BL_CC7FF6AC8, Traes_2BS_26ED8506D,
Traes_4DL_34015C9B4, Traes_2AL_F5534777D, Traes_6AS_509D2AD6C, Traes_1AL_015BAE72C, Traes_7DL_4EE96F658, Traes_7BS_C6097D877, EPlTAEG00000001580, TRAES3BF044100020CFD_TG, Traes_4BS_C2D738209, Traes_7DL_71B9E87E0, Traes_5DL_0D489F5CC, EPlTAEG00000003232, Traes_2BL_49133055A, TRAES3BF026400010CFD_g, Traes_2BS_FAFC8B1D4, TRAES3BF094400030CFD_g, Traes_5BL_9A25C13B9, Traes_6DL_5BA85C611, Traes_3DL_E0490977C, Traes_7AS_B388D6C99, Traes_1BL_A284F4B3C, Traes_6AS_6966935E4, Traes_3DL_1E1B2925F, Traes_1BL_C1C4BC78B, EPlTAEG00000009235,
Traes_4AL_D96490765, TRAES3BF007300150CFD_g, TRAES3BF116200450CFD_g, TRAES3BF051300040CFD_g, TRAES3BF151500040CFD_g, Traes_6AL_3A9CFCA56, Traes_7DS_EC04B88B4, Traes_4BS_357C0D12B, Traes_3AS_BB8C58BB0, Traes_7DL_F0110933B, Traes_6BL_98D422821, Traes_2AL_788421D47, EPlTAEG00000003715, Traes_1AL_63E647E2D, Traes_7BS_8154A2FE2, Traes_4AL_995660EBE, Traes_1AL_E9DD51B95, Traes_2AL_BFED5ED5A, Traes_5BL_04FDA138E1, Traes_1AL_178EFD20C, Traes_5BL_2C3037F54, Traes_5BL_C330C8714, Traes_4AL_AC322634F, Traes_1AL_D51DB1D81, TRAES3BF155600070CFD_TG,
Traes_7DL_A392958FC, Traes_4DL_003D33B3C, Traes_5AL_4E3C6448A, Traes_2DL_868347615, Traes_1DS_F0DB03FEA1, Traes_3DL_5A99ADB9E, Traes_3DS_D232D9685, Traes_1BS_61AA2C94D, Traes_4DL_0908335AA, Traes_4BL_EC55DE39B, Traes_6DS_C9D43F477, Traes_6DS_8256EE3C5, Traes_6DL_917D35DED, Traes_4DS_605378143, Traes_5BL_5800E364B, Traes_7AL_B454397E7, Traes_4BL_0C4C3101C, Traes_5AS_7E93CEA52, Traes_4BS_4F642AF82, TRAES3BF265200030CFD_g, Traes_1AS_EA309FDCE, Traes_2AS_BA10BE764, Traes_5AS_8185CCEB9, Traes_2AS_A75E5ABF9, Traes_4AS_B0ACBA1F7,
Traes_7AS_63D8B30B3, Traes_1BL_08110C1AF, Traes_1BL_B5933C412, Traes_2BS_B8E3ECAE9, Traes_2BL_AD915D89A, Traes_2AL_656CD7084, Traes_6AL_CE97A9087, Traes_2AL_F3310BB9D, Traes_7BL_B8AF84E44, TRAES3BF096800020CFD_g, TRAES3BF035700030CFD_g, Traes_4AL_145D49478, Traes_5AS_D0075B3DA, Traes_7BL_EF600315B, Traes_4BL_5CA0D5F67, EPlTAEG00000002453, Traes_3AS_6AE044B67, Traes_4AS_DAE38F72A, Traes_5DL_029F13A75, TRAES3BF057900060CFD_g, Traes_3AL_6B9D38F0F, Traes_5DS_68BC2269E, Traes_7DS_FE529A97E, TRAES3BF057400080CFD_g, Traes_6BL_1037AC7B4,
Traes_5AL_A962076C8, TRAES3BF007000060CFD_g, Traes_5BL_3313B87841, Traes_5BL_C3F7AE6C8, Traes_1AL_4BC2EC094, Traes_3AS_F4A6574D2, Traes_5DL_10FA5B3DF, Traes_6BS_FE73D78BF, Traes_6AS_03826B239, Traes_4DS_2153F5325, Traes_3AL_38FF42AD5, Traes_6AS_F2DB64B65, EPlTAEG00000005344, Traes_6BL_88C2E7C97, Traes_5AL_3EA8F4363, Traes_6BL_ED40C8806, TRAES3BF113600030CFD_g, Traes_5BL_A6A747ACA, Traes_5AS_F2C68C781, Traes_2BL_75B160D56, Traes_5BL_F2193F0FA, Traes_3AL_3A92B17F0, Traes_1BL_F5C61E8A2, Traes_4BS_4B3B4FE8F, Traes_5DL_8D2F67120,
Traes_6AL_DF4C76175, Traes_4DL_D5A87A5721, EPlTAEG00000000530, Traes_7DL_5320E59A61, TRAES3BF081300070CFD_g, Traes_6AS_ECF56A55D, Traes_1BL_2A98A1251, Traes_6DS_7CDD864C9, Traes_6AL_7A4395C60, Traes_4DS_0490170D0, TRAES3BF066900040CFD_g, Traes_4DS_7550B0C2D, Traes_2BL_DD382EF96, Traes_4DL_BF07113EE, Traes_2BL_02465D5C6, Traes_1DS_390A3F5B1, TRAES3BF142500010CFD_g, Traes_1BS_3C86AE038, Traes_1AS_77C8E7026, Traes_4DL_9813B67C5, TRAES3BF092000220CFD_g, Traes_6DL_94F1C2137, Traes_1AL_BBEDA2EB5, Traes_2DL_86DFC9B0B, Traes_5BS_FBF4D0207,
Traes_4DL_18C8E4E5F, Traes_4AL_127B4EBAE, Traes_2BL_E769C711C, Traes_1BL_EF854041C, EPlTAEG00000004102, Traes_4AS_5015DF7A2, Traes_4DL_3686D7961, TRAES3BF186700010CFD_g, Traes_7BS_8879067DE, Traes_5DL_B68F9C403, Traes_5BS_710D95AB5, Traes_6DS_BE3605A23, Traes_5BL_25A214479, Traes_6DL_DF084B211, Traes_2AS_861B2054C, Traes_7DS_36B6FFC36, EPlTAEG00000007889, EPlTAEG00000003584, Traes_1DL_7F4438BF5, Traes_3DS_F92F15BFE, Traes_2AL_48FCB6488, EPlTAEG00000003412, Traes_6AL_50EAEB73C, TRAES3BF010600150CFD_g, Traes_1BL_E3FC48D3D1
